Glycine, serine and threonine metabolism - Corynebacterium canis
KEGG pathway ccaw00260
Organism: Corynebacterium canis (Prokaryotes > Bacteria > Actinomycetota > Corynebacterium)
The steps and any description are KEGG's general ones. This genome's genes are matched to them by orthology.
Class: Metabolism > Amino acid metabolism

Threonine biosynthesis, aspartate => homoserine => threonine (module M00018, complete in this genome):
(1) L-Aspartate => 4-Phospho-L-aspartate. ATP + L-Aspartate <=> ADP + 4-Phospho-L-aspartate (R00480, EC 2.7.2.4). Catalysed by aspartate kinase: lysC (CCANI_00625).
(2) 4-Phospho-L-aspartate => L-Aspartate 4-semialdehyde. L-Aspartate 4-semialdehyde + Orthophosphate + NADP+ <=> 4-Phospho-L-aspartate + NADPH + H+ (R02291, EC 1.2.1.11). Catalysed by aspartate-semialdehyde dehydrogenase: asd (CCANI_00640).
(3) L-Aspartate 4-semialdehyde <=> L-Homoserine. L-Homoserine + NAD+ <=> L-Aspartate 4-semialdehyde + NADH + H+ (R01773, EC 1.1.1.3). Catalysed by homoserine dehydrogenase: hom (CCANI_05565). Alternatively: L-Homoserine + NADP+ <=> L-Aspartate 4-semialdehyde + NADPH + H+ (R01775, EC 1.1.1.3). Catalysed by homoserine dehydrogenase: hom.
(4) L-Homoserine => O-Phospho-L-homoserine. ATP + L-Homoserine <=> ADP + O-Phospho-L-homoserine (R01771, EC 2.7.1.39). Catalysed by homoserine kinase: thrB (CCANI_05570).
(5) O-Phospho-L-homoserine => L-Threonine. O-Phospho-L-homoserine + H2O <=> L-Threonine + Orthophosphate (R01466, EC 4.2.3.1). Catalysed by threonine synthase: thrC (CCANI_00135).

Serine biosynthesis, glycerate-3P => serine (module M00020, complete in this genome):
(1) 3-Phospho-D-glycerate <=> 3-Phosphonooxypyruvate. 3-Phospho-D-glycerate + NAD+ <=> 3-Phosphonooxypyruvate + NADH + H+ (R01513, EC 1.1.1.95). Catalysed by D-3-phosphoglycerate dehydrogenase / 2-oxoglutarate reductase: serA (CCANI_06085).
(2) 3-Phosphonooxypyruvate <=> O-Phospho-L-serine. O-Phospho-L-serine + 2-Oxoglutarate <=> 3-Phosphonooxypyruvate + L-Glutamate (R04173, EC 2.6.1.52). Catalysed by phosphoserine aminotransferase: serC (CCANI_03755).
(3) O-Phospho-L-serine => L-Serine. O-Phospho-L-serine + H2O <=> L-Serine + Orthophosphate (R00582, EC 3.1.3.3). Catalysed by phosphoserine phosphatase: serB3 (CCANI_11425).

Further reactions:
* Glycine <=> L-Serine. 5,10-Methylenetetrahydrofolate + Glycine + H2O <=> Tetrahydrofolate + L-Serine (R00945, EC 2.1.2.1). Catalysed by glycine hydroxymethyltransferase: glyA1 (CCANI_04690).
* L-Serine => Pyruvate. L-Serine <=> Pyruvate + Ammonia (R00220, EC 4.3.1.19). Catalysed by threonine dehydratase: ilvA (CCANI_09445).
* Dihydrolipoylprotein => Lipoylprotein. Dihydrolipoylprotein + NAD+ <=> Lipoylprotein + NADH + H+ (R03815, EC 1.8.1.4). Catalysed by dihydrolipoyl dehydrogenase: lpd (CCANI_00980).
* L-Threonine => 2-Oxobutanoate. L-Threonine <=> 2-Oxobutanoate + Ammonia (R00996, EC 4.3.1.19). Catalysed by threonine dehydratase: ilvA.
* L-Serine => L-Tryptophan. L-Serine + Indoleglycerol phosphate <=> L-Tryptophan + D-Glyceraldehyde 3-phosphate + H2O (R02722, EC 4.2.1.20). Catalysed by tryptophan synthase alpha chain: trpA (CCANI_13680); tryptophan synthase beta chain: trpB1 (CCANI_13650), trpB2 (CCANI_13675).
* D-Glycerate => 2-Phospho-D-glycerate. D-Glycerate + ATP <=> 2-Phospho-D-glycerate + ADP (R08572, EC 2.7.1.165). Catalysed by glycerate 2-kinase: garK2 (CCANI_10980), garK1 (CCANI_04095), glxK (CCANI_09255).
* 2-Phospho-D-glycerate <=> 3-Phospho-D-glycerate (R01518, EC 5.4.2.11). Catalysed by 2,3-bisphosphoglycerate-dependent phosphoglycerate mutase: gpmA (CCANI_01255).

Modules complete in this genome:
* Serine biosynthesis, glycerate-3P => serine (M00020)
* Threonine biosynthesis, aspartate => homoserine => threonine (M00018)
